L-tryptophan biosynthesis in Streptomyces azureus

Class: Amino-acid biosynthesis. Proteins placed by automatic annotation (unreviewed entries).

Sub-pathway: L-tryptophan from chorismate
Step 1 of 5: anthranilate synthase (EC 4.1.3.27). Genes: trpE (SAZU_1950, A0A0K8PHK4)
  chorismate + L-glutamine = anthranilate + pyruvate + L-glutamate + H(+) [RHEA:21732]
Step 2 of 5: anthranilate phosphoribosyltransferase (EC 2.4.2.18). Genes: trpD (SAZU_1743, A0A0K8PGJ4)
  N-(5-phospho-beta-D-ribosyl)anthranilate + diphosphate = 5-phospho-alpha-D-ribose 1-diphosphate + anthranilate [RHEA:11768]
Step 3 of 5: phosphoribosylanthranilate isomerase (EC 5.3.1.24); 1-(5-phosphoribosyl)-5-[(5-phosphoribosylamino)methylideneamino]imidazole-4-carboxamide isomerase (EC 5.3.1.16). Genes: priA (SAZU_1945, A0A0K8PHJ9)
  N-(5-phospho-beta-D-ribosyl)anthranilate = 1-(2-carboxyphenylamino)-1-deoxy-D-ribulose 5-phosphate [RHEA:21540]
  1-(5-phospho-beta-D-ribosyl)-5-[(5-phospho-beta-D-ribosylamino)methylideneamino]imidazole-4-carboxamide = 5-[(5-phospho-1-deoxy-D-ribulos-1-ylimino)methylamino]-1-(5-phospho-beta-D-ribosyl)imidazole-4-carboxamide [RHEA:15469]
Step 4 of 5: indole-3-glycerol-phosphate synthase (EC 4.1.1.48). Genes: trpC (SAZU_1954, A0A0K8PH48)
  1-(2-carboxyphenylamino)-1-deoxy-D-ribulose 5-phosphate + H(+) = (1S,2R)-1-C-(indol-3-yl)glycerol 3-phosphate + CO2 + H2O [RHEA:23476]
Step 5 of 5: tryptophan synthase (EC 4.2.1.20). Genes: trpB (SAZU_1955, A0A0K8PHK9), trpA (SAZU_1956, A0A0K8PIJ5)
  (1S,2R)-1-C-(indol-3-yl)glycerol 3-phosphate + L-serine = D-glyceraldehyde 3-phosphate + L-tryptophan + H2O [RHEA:10532]
